Organism: Rattus norvegicus (translated from human by orthology)

Regulation collected from pathway and interaction resources:
1. Lats1 inhibits [this gene product] [BioGRID, HINT, IntAct, PhosphoSite, SIGNOR, iPTMnet; PMID 29787761, 20412773, 22078877, 20594350, 23026745, 24550007, 33086783, 34022224, 34859820, 21808241, 22658639]
2. Amot inhibits [this gene product] [HINT, Reactome, SIGNOR; PMID 20972459, 33961781, 21205866, 23431053]
3. Lats2 inhibits [this gene product] [ELM, PhosphoSite, SIGNOR, dbPTM, iPTMnet; PMID 18227151, 21808241, 22658639]
4. Cdk1 (Cyclin-dependent kinase 1) inhibits [this gene product] [ELM, PhosphoSite, SIGNOR, iPTMnet; PMID 26183396, 26375055]
5. A0A8J8XNH3 activates [this gene product] [SIGNOR; PMID 35041461]
6. A6ID14 acts on [this gene product] [PhosphoSite; PMID 31825826]
7. Csnk1d (Casein kinase I isoform delta) inhibits [this gene product] [SIGNOR, iPTMnet; PMID 24715453]
8. Csnk1e inhibits (majority of sources) or activates [this gene product] [PhosphoNetworks, SIGNOR, Wang, iPTMnet; PMID 24715453]
9. Gsk3b inhibits [this gene product] [SIGNOR; PMID 22692215]
10. Ppp1ca (Serine/threonine-protein phosphatase PP1-alpha catalytic subunit) activates [this gene product] [SIGNOR; PMID 21189257]
11. Signalling regulators without a cited paper, each activates [this gene product]: Btk, Stk3 [PhosphoNetworks, Wang]; Prkcd [Wang]
12. Signalling regulators without a cited paper, each inhibits [this gene product]: Tnf [Wang]
13. A0A0G2JSI8 regulates transcription of [this gene product] [HTRIdb; PMID 20610535]
14. Mettl3 induces transcription of [this gene product] [SIGNOR; PMID 27117702]
15. Binding partners, no direction known: A0A8I5ZSP3 [BioGRID, HINT, HPRD, IntAct, Lit-BM-17, SPIKE; PMID 25961935, 16099986, 18227151, 33961781, 11118213, 20936779, 21189257, 16189514]; A6JSK4 [NetPath, SPIKE; PMID 18568018]; Chgb [HPRD, SPIKE; PMID 16169070]; Ctnnb1 [HINT, IntAct; PMID 22234184, 23245942]; Nherf2 [BioGRID, HINT, HPRD, IntAct; PMID 11118213, 33961781]; Runx1 [HPRD, Lit-BM-17; PMID 11118213]; Wbp2 [HINT, IntAct; PMID 20972459, 27578003]; Ywhag [HINT, IntAct, SPIKE; PMID 33961781, 36931259, 20936779]; Ywhaz [HINT, Lit-BM-17, SPIKE; PMID 11118213, 20936779]

Target: Wwtr1
Identifier: F7F4A7